Coenzyme A biosynthesis in Pseudomonas asplenii

Class: Cofactor biosynthesis. Proteins placed by automatic annotation (unreviewed entries).

Sub-pathway: CoA from (R)-pantothenate
Step 1 of 5: pantothenate kinase (EC 2.7.1.33). Genes: coaA (PF66_04908, A0A0M9GDP2), coaX (PF66_01995, A0A0N0E4V1), coaA (SAMN05216598_3000, A0A1H6P4R0)
  (R)-pantothenate + ATP = (R)-4'-phosphopantothenate + ADP + H(+) [RHEA:16373]
Step 3 of 5: phosphopantothenoylcysteine decarboxylase (EC 4.1.1.36); phosphopantothenate--cysteine ligase (CTP) (EC 6.3.2.5). Genes: coaBC (PF66_03812, A0A0M9GFL2), coaBC (SAMN05216598_1646, A0A1H1SBR8)
  N-[(R)-4-phosphopantothenoyl]-L-cysteine + H(+) = (R)-4'-phosphopantetheine + CO2 [RHEA:16793]
  (R)-4'-phosphopantothenate + L-cysteine + CTP = N-[(R)-4-phosphopantothenoyl]-L-cysteine + CMP + diphosphate + H(+) [RHEA:19397]
Step 4 of 5: pantetheine-phosphate adenylyltransferase (EC 2.7.7.3). Genes: coaD (PF66_03938, A0A0M9GEZ2), coaD (SAMN05216598_1853, A0A1H6M509)
  (R)-4'-phosphopantetheine + ATP + H(+) = 3'-dephospho-CoA + diphosphate [RHEA:19801]
Step 5 of 5: dephospho-CoA kinase (EC 2.7.1.24). Genes: coaE (PF66_05142, A0A0M9GDA1), coaE (SAMN05216598_0584, A0A1H1PLS3)
  3'-dephospho-CoA + ATP = ADP + CoA + H(+) [RHEA:18245]
